Glyoxylate Metabolism in Corynebacterium halotolerans YIM 70093 DSM 44683
Subsystem of EMBL GEMs Corynebacterium halotolerans YIM 70093 DSM 44683, a genome-scale metabolic model of Corynebacterium halotolerans YIM 70093 DSM 44683. It holds 4 reactions and 4 genes.
The model file names no subsystems; reactions are grouped by the subsystem or pathway that their identifiers have in BiGG, VMH, KEGG or MetaCyc, so a group may be only a fragment of its pathway.

1. Glycerate kinase (GLYCK), EC 2.7.1.31
   ATP + (R)-Glycerate => 3-Phospho-D-glycerate + ADP + H+  (cytosol)
   Genes: WP_015399588.1 or WP_015401243.1

2. Glycolate dehydrogenase (NAD) (GLYCLTDx), EC 1.1.1.79
   Glyoxylate + H+ + NADH => Glycolate + NAD+  (cytosol)
   Genes: WP_015399589.1 or WP_015401601.1

3. Glycolate dehydrogenase (NADP) (GLYCLTDy), EC 1.1.1.79
   Glyoxylate + H+ + NADPH => Glycolate + NADP+  (cytosol)
   Genes: WP_015399589.1 or WP_015401601.1

4. OXACOAL, EC 6.2.1.8
   ATP + CoA + Oxalate => AMP + Oxalyl-CoA + Diphosphate  (cytosol)

Genes: WP_015399588.1, WP_015401243.1, WP_015399589.1, WP_015401601.1